# Galactose metabolism - Lactobacillus ultunensis
KEGG pathway luu00052
Organism: Lactobacillus ultunensis (Prokaryotes > Bacteria > Bacilli > Lactobacillus)
Genes are placed on KEGG's reference pathway by orthology. The organism may not use every step.
Class: Metabolism > Carbohydrate metabolism

Galactose degradation, Leloir pathway, galactose => alpha-D-glucose-1P (module M00632, complete in this genome):
1. D-Galactose <=> alpha-D-Galactose (R10619, EC 5.1.3.3). Catalysed by aldose 1-epimerase: H4B44_01055, H4B44_03720.
2. alpha-D-Galactose => alpha-D-Galactose 1-phosphate. ATP + alpha-D-Galactose <=> ADP + alpha-D-Galactose 1-phosphate (R01092, EC 2.7.1.6). Catalysed by galactokinase: H4B44_03710.
3. alpha-D-Galactose 1-phosphate + UDP-glucose <=> UDP-alpha-D-galactose + D-Glucose 1-phosphate. UDP-glucose + alpha-D-Galactose 1-phosphate <=> D-Glucose 1-phosphate + UDP-alpha-D-galactose (R00955, EC 2.7.7.12). Catalysed by UDPglucose--hexose-1-phosphate uridylyltransferase: H4B44_03715.
4. UDP-alpha-D-galactose <=> UDP-glucose. UDP-glucose <=> UDP-alpha-D-galactose (R00291, EC 5.1.3.2). Catalysed by UDP-glucose 4-epimerase: galE (H4B44_03680).

Further reactions:
* D-Tagatose 6-phosphate <=> D-Tagatose 1,6-bisphosphate. D-Tagatose 6-phosphate + ATP <=> D-Tagatose 1,6-bisphosphate + ADP (R03236, EC 2.7.1.11). Catalysed by 6-phosphofructokinase 1: pfkA (H4B44_06380).
* D-Tagatose 6-phosphate <=> D-Tagatose 1,6-bisphosphate. CTP + D-Tagatose 6-phosphate <=> CDP + D-Tagatose 1,6-bisphosphate (R03237, EC 2.7.1.11). Catalysed by 6-phosphofructokinase 1: pfkA.
* D-Tagatose 6-phosphate <=> D-Tagatose 1,6-bisphosphate. UTP + D-Tagatose 6-phosphate <=> UDP + D-Tagatose 1,6-bisphosphate (R03238, EC 2.7.1.11). Catalysed by 6-phosphofructokinase 1: pfkA.
* D-Tagatose 6-phosphate <=> D-Tagatose 1,6-bisphosphate. ITP + D-Tagatose 6-phosphate <=> IDP + D-Tagatose 1,6-bisphosphate (R03239, EC 2.7.1.11). Catalysed by 6-phosphofructokinase 1: pfkA.
* Lactose => alpha-D-Glucose + D-Galactose. Lactose + H2O <=> alpha-D-Glucose + D-Galactose (R01678, EC 3.2.1.23). Catalysed by beta-galactosidase: H4B44_03685, H4B44_03690.
* Galactan => D-Galactose. Galactan + H2O <=> D-Galactose + Galactan (R01105, EC 3.2.1.23). Catalysed by beta-galactosidase: H4B44_03685, H4B44_03690; beta-galactosidase: H4B44_03705.
* alpha-D-Galactosyl-(1->3)-1D-myo-inositol <=> D-Galactose + myo-Inositol. alpha-D-Galactosyl-(1->3)-1D-myo-inositol + H2O <=> myo-Inositol + D-Galactose (R01194, EC 3.2.1.22). Catalysed by alpha-galactosidase: H4B44_10835, H4B44_01675, H4B44_03635, H4B44_03640, H4B44_03750.
* Raffinose => Sucrose. Raffinose + H2O <=> D-Galactose + Sucrose (R01103, EC 3.2.1.22). Catalysed by alpha-galactosidase: H4B44_10835, H4B44_01675, H4B44_03635, H4B44_03640, H4B44_03750.
* Sucrose => D-Glucose + D-Fructose. Sucrose + H2O <=> D-Fructose + D-Glucose (R00801, EC 3.2.1.20, 3.2.1.26). Catalysed by alpha-glucosidase: H4B44_09850, H4B44_10150; beta-fructofuranosidase: H4B44_10840, H4B44_02395.
* Raffinose => Melibiose. Raffinose + H2O <=> Melibiose + D-Fructose (R02410, EC 3.2.1.26). Catalysed by beta-fructofuranosidase: H4B44_10840, H4B44_02395.
* Melibiose => D-Galactose + D-Glucose. Melibiose + H2O <=> D-Galactose + D-Glucose (R01101, EC 3.2.1.22). Catalysed by alpha-galactosidase: H4B44_10835, H4B44_01675, H4B44_03635, H4B44_03640, H4B44_03750.
* Stachyose => D-Galactose + Raffinose. Stachyose + H2O <=> Raffinose + D-Galactose (R03634, EC 3.2.1.22). Catalysed by alpha-galactosidase: H4B44_10835, H4B44_01675, H4B44_03635, H4B44_03640, H4B44_03750.
* Stachyose => D-Gal alpha 1->6D-Gal alpha 1->6D-Glucose. Stachyose + H2O <=> D-Gal alpha 1->6D-Gal alpha 1->6D-Glucose + D-Fructose (R03635, EC 3.2.1.26). Catalysed by beta-fructofuranosidase: H4B44_10840, H4B44_02395.
* D-Gal alpha 1->6D-Gal alpha 1->6D-Glucose => Melibiose + D-Galactose. D-Gal alpha 1->6D-Gal alpha 1->6D-Glucose + H2O <=> D-Galactose + Melibiose (R05549, EC 3.2.1.22). Catalysed by alpha-galactosidase: H4B44_10835, H4B44_01675, H4B44_03635, H4B44_03640, H4B44_03750.
* D-Glucose 1-phosphate <=> UDP-glucose. UTP + D-Glucose 1-phosphate <=> Diphosphate + UDP-glucose (R00289, EC 2.7.7.9). Catalysed by UTP--glucose-1-phosphate uridylyltransferase: galU (H4B44_08030).
* D-Glucose 1-phosphate <=> alpha-D-Glucose 6-phosphate (R00959, EC 5.4.2.2). Catalysed by phosphoglucomutase: H4B44_07735.
* 3-beta-D-Galactosyl-sn-glycerol <=> Glycerol + D-Galactose. 3-beta-D-Galactosyl-sn-glycerol + H2O <=> D-Galactose + Glycerol (R01104, EC 3.2.1.22). Catalysed by alpha-galactosidase: H4B44_10835, H4B44_01675, H4B44_03635, H4B44_03640, H4B44_03750.
* Epimelibiose <=> D-Mannose + D-Galactose. Epimelibiose + H2O <=> D-Mannose + D-Galactose (R01329, EC 3.2.1.22). Catalysed by alpha-galactosidase: H4B44_10835, H4B44_01675, H4B44_03635, H4B44_03640, H4B44_03750.
* Melibiitol <=> D-Sorbitol + D-Galactose. Melibiitol + H2O <=> D-Sorbitol + D-Galactose (R02926, EC 3.2.1.22). Catalysed by alpha-galactosidase: H4B44_10835, H4B44_01675, H4B44_03635, H4B44_03640, H4B44_03750.
* N-Acetyl-D-galactosamine => N-Acetyl-D-galactosamine 6-phosphate. N-Acetyl-D-galactosamine + Protein N(pi)-phospho-L-histidine <=> N-Acetyl-D-galactosamine 6-phosphate + Protein histidine (R08366, EC 2.7.1.-). Catalysed by N-acetylgalactosamine PTS system EIIA component: H4B44_02475.
* D-Galactosamine => D-Galactosamine 6-phosphate. D-Galactosamine + Protein N(pi)-phospho-L-histidine <=> D-Galactosamine 6-phosphate + Protein histidine (R08367, EC 2.7.1.-). Catalysed by N-acetylgalactosamine PTS system EIIA component: H4B44_02475.

Modules complete in this genome:
* Galactose degradation, Leloir pathway, galactose => alpha-D-glucose-1P (M00632)
* UDP-Gal biosynthesis, Gal => UDP-Gal (M00554)
